Organism: Gossypium arboreum
Source: PlantGSEA

Genes (87):
- Cotton_A_09772
- Cotton_A_16333
- Cotton_A_16822
- Cotton_A_25838
- Cotton_A_12716
- Cotton_A_40102
- Cotton_A_34382
- Cotton_A_30654
- Cotton_A_24410
- Cotton_A_11125
- Cotton_A_04414
- Cotton_A_21420
- Cotton_A_16824
- Cotton_A_32665
- Cotton_A_29569
- Cotton_A_17020
- Cotton_A_14771
- Cotton_A_26934
- Cotton_A_01790
- Cotton_A_06807
- Cotton_A_12101
- Cotton_A_06965
- Cotton_A_04413
- Cotton_A_16334
- Cotton_A_19599
- Cotton_A_01631
- Cotton_A_23600
- Cotton_A_02423
- Cotton_A_40750
- Cotton_A_18579
- Cotton_A_29854
- Cotton_A_22965
- Cotton_A_07105
- Cotton_A_10566
- Cotton_A_41295
- Cotton_A_04630
- Cotton_A_22746
- Cotton_A_04008
- Cotton_A_34381
- Cotton_A_30927
- Cotton_A_16113
- Cotton_A_04922
- Cotton_A_04405
- Cotton_A_24283
- Cotton_A_21679
- Cotton_A_21357
- Cotton_A_27285
- Cotton_A_29199
- Cotton_A_16339
- Cotton_A_03694
- Cotton_A_10567
- Cotton_A_17926
- Cotton_A_34201
- Cotton_A_14441
- Cotton_A_29570
- Cotton_A_30811
- Cotton_A_02581
- Cotton_A_18477
- Cotton_A_12754
- Cotton_A_21785
- Cotton_A_06569
- Cotton_A_04408
- Cotton_A_22326
- Cotton_A_12455
- Cotton_A_08527
- Cotton_A_04404
- Cotton_A_30653
- Cotton_A_03445
- Cotton_A_18421
- Cotton_A_06966
- Cotton_A_38432
- Cotton_A_04290
- Cotton_A_21855
- Cotton_A_03284
- Cotton_A_04406
- Cotton_A_21360
- Cotton_A_09980
- Cotton_A_08801
- Cotton_A_09677
- Cotton_A_22052
- Cotton_A_01014
- Cotton_A_05556
- Cotton_A_20431
- Cotton_A_01620
- Cotton_A_30598
- Cotton_A_29851
- Cotton_A_04412

Gene set: TRANSCRIPTION_REGULATOR_GRAS
GRAS Transcription Regulator
